# Carbohydrate metabolism > sucrose metabolism > degradation > invertase activities > acid beta-fructofuranosidase (VIN)

Organism: Cucumis sativus L.
Source: MapMan bin assignment (PLAZA 5.0)

Genes assigned to this bin (2):
- CsaV3_5G003970
- CsaV3_5G005910

Identifier: 3.1.4.1.2
Parent bin: Carbohydrate metabolism > sucrose metabolism > degradation > invertase activities
